A0A3L6FIC1
Organism: Zea mays

Receptors in cell-cell communication lists:
- A0A317YD95: listed by PlantPhoneDB; from orthologs
- A0A3L6DUX6: listed by PlantPhoneDB; from orthologs
- A0A3L6EBI3: listed by PlantPhoneDB; from orthologs
- A0A3L6FG49: listed by PlantPhoneDB; from orthologs
- B4F944: listed by PlantPhoneDB; from orthologs
- B4FNE3: listed by PlantPhoneDB; from orthologs
- B6TCI5: listed by PlantPhoneDB; from orthologs
- B6TR04: listed by PlantPhoneDB; from orthologs
- C4JC14: listed by PlantPhoneDB; from orthologs
- LOC100277220: listed by PlantPhoneDB; from orthologs